Coenzyme metabolism > NAD/NADP biosynthesis > de-novo pathway > quinolinate phosphoribosyl transferase
Manihot esculenta, MapMan bin assignment (MapMan store resource 540)

Identifier: 7.9.1.3
Parent bin: Coenzyme metabolism > NAD/NADP biosynthesis > de-novo pathway

Genes assigned to this bin (1):
- LOC110605274 (nicotinate-nucleotide pyrophosphorylase [carboxylating], chloroplastic)
